DUMP biosynthesis in Leptospira koniambonensis

Class: Pyrimidine metabolism. Proteins placed by automatic annotation (unreviewed entries).

Sub-pathway: dUMP from dCTP
Step 1 of 1: dCTP deaminase (dUMP-forming) (EC 3.5.4.30). Genes: dcd (EHQ52_07355, A0A4R9J8Y5)
  dCTP + 2 H2O = dUMP + NH4(+) + diphosphate [RHEA:19205]

Sub-pathway: dUMP from dCTP (dUTP route)
Step 2 of 2: dUTP diphosphatase (EC 3.6.1.23). Genes: dut (EHQ52_13555, A0A4R9J3Q9)
  dUTP + H2O = dUMP + diphosphate + H(+) [RHEA:10248]
